EMBL GEMs Filimonas lacunae DSM 21054: Methionine Metabolism
Organism: Filimonas lacunae DSM 21054
20 reactions and 20 genes.
The model file names no subsystems; reactions are grouped by the subsystem or pathway that their identifiers have in BiGG, VMH, KEGG or MetaCyc, so a group may be only a fragment of its pathway.

- Acetyl-CoA + L-Homoserine ⇌ CoA + O Acetyl L homoserine in the cytosol. Homoserine O trans acetylase (EC 2.3.1.31), encoded by WP_076374869.1 or WP_076374919.1.
- Hydrogen sulfide + O Acetyl L homoserine → Acetate + H+ + L-Homocysteine in the cytosol. O acetylhomoserine  thiol  lyase (EC 2.5.1.49), encoded by WP_076374869.1 or WP_076374917.1 or WP_076377680.1.
- S-Adenosyl-L-homocysteine + H2O ⇌ Adenosine + L-Homocysteine in the cytosol. Adenosylhomocysteinase (EC 3.3.1.1), encoded by WP_076381126.1.
- L-Homocysteine + L-Serine → L-Cystathionine + H2O in the cytosol. Cystathionine beta synthase (EC 4.2.1.22), encoded by WP_076382104.1.
- L-Cystathionine + H2O → 2-Oxobutanoate + L-Cysteine + Ammonium in the cytosol. Cystathionine g lyase (EC 4.4.1.1), encoded by WP_076374917.1.
- L-Cysteine + O Acetyl L homoserine → Acetate + L-Cystathionine + H+ in the cytosol. Metb1 (EC 2.5.1.48), encoded by WP_076374917.1.
- L-Cysteine + O-Succinyl-L-homoserine → L-Cystathionine + H+ + Succinate in the cytosol. O-succinylhomoserine lyase (L-cysteine) (EC 2.5.1.48), encoded by WP_076374917.1 or (WP_076374869.1 and WP_076376721.1).
- 5-Methyltetrahydrofolate + L-Homocysteine → H+ + L-Methionine + 5,6,7,8-Tetrahydrofolate in the cytosol. Methionine synthase (EC 2.1.1.13), encoded by WP_076376966.1 or WP_076379845.1.
- ATP + H2O + L-Methionine → S-Adenosyl-L-methionine + Phosphate + Diphosphate in the cytosol. Methionine adenosyltransferase (EC 2.5.1.6), encoded by WP_076380148.1.
- S-Adenosyl-L-methionine + Cytosine ⇌ S-Adenosyl-L-homocysteine + H+ + 5-Methylcytosine in the cytosol. Cytosine 5 methyltransferase (EC 2.1.1.37), no gene assigned.
- S-Adenosyl-L-homocysteine + H2O → Adenine + S-Ribosyl-L-homocysteine in the cytosol. S-adenosylhomocysteine nucleosidase (EC 3.2.2.9), encoded by WP_076379443.1 or WP_076380744.1 or WP_084206084.1.
- H2O + L-Methionine → 2-Oxobutanoate + Ammonium + Methanethiol in the cytosol. Methionine g lyase (EC 4.4.1.11), encoded by WP_076374869.1.
- Hydrogen peroxide + L-Methionine → H2O + L-Methionine Sulfoxide in the cytosol. Methionine oxidation (spontaneous), spontaneous (no gene).
- L-Methionine Sulfoxide + Reduced thioredoxin → H2O + L-Methionine + Oxidized thioredoxin in the cytosol. L-methionine-S-oxide reductase (EC 1.8.4.14), encoded by WP_076377258.1 or WP_076379207.1.
- Hydrogen peroxide + L-Methionine → H2O + L-methionine-R-sulfoxide in the cytosol. Methionine oxidation 2 (spontaneous), spontaneous (no gene).
- L-methionine-R-sulfoxide + Reduced thioredoxin → H2O + L-Methionine + Oxidized thioredoxin in the cytosol. L-methionine-R-sulfoxide reductase (EC 1.8.4.14), encoded by WP_076376233.1 or WP_076377258.1 or (WP_076375745.1 and WP_076376233.1) or (WP_076376233.1 and WP_076376459.1) or (WP_076376233.1 and WP_076381378.1) or (WP_076376233.1 and WP_076381382.1).
- 5-Methyltetrahydrofolate + L-Homocysteine → L-Methionine + 5,6,7,8-Tetrahydrofolate in the cytosol. METS (EC 2.1.1.13), encoded by WP_076376966.1 or WP_076379845.1.
- L-Homoserine + Succinyl-CoA → CoA + O-Succinyl-L-homoserine in the cytosol. Homoserine O-succinyltransferase (EC 2.3.1.46), no gene assigned.
- Hydrogen sulfide + O-Succinyl-L-homoserine → H+ + L-Homocysteine + Succinate in the cytosol. O-succinylhomoserine lyase (H2S) (EC 2.5.1.48), encoded by WP_076374869.1 or WP_076374917.1.
- H2O + O-Succinyl-L-homoserine → 2-Oxobutanoate + H+ + Ammonium + Succinate in the cytosol. O succinylhomoserine lyase  elimination   reversible (EC 4.2.99.9), encoded by WP_076374917.1 or WP_076376721.1 or (WP_076374869.1 and WP_076376721.1).

Genes: WP_076381126.1, WP_076379443.1, WP_076380744.1, WP_084206084.1, WP_076374869.1, WP_076374917.1, WP_076377680.1, WP_076382104.1, WP_076374919.1, WP_076380148.1, WP_076376966.1, WP_076379845.1, WP_076377258.1, WP_076379207.1, WP_076376233.1, WP_076375745.1, WP_076376459.1, WP_076381378.1, WP_076381382.1, WP_076376721.1